# RNA biosynthesis > transcriptional regulation > NF-Y transcription factor complex > component NF-YA

Organism: Manihot esculenta
Source: MapMan bin assignment (MapMan store resource 540)

Genes assigned to this bin (12):
LOC110599666, LOC110599717, LOC110604046, LOC110613912, LOC110618159, LOC110618242, LOC110618637, LOC110621230, LOC110622213, LOC110622780, LOC110625059, LOC110625828

Identifier: 15.5.49.1
Parent bin: RNA biosynthesis > transcriptional regulation > NF-Y transcription factor complex
